Pathway: Butanoate metabolism - Klebsiella michiganensis E718
KEGG pathway koe00650
Organism: Klebsiella michiganensis E718 (Prokaryotes > Bacteria > Enterobacteria > Klebsiella)
Genes are placed on KEGG's reference pathway by orthology. The organism may not use every step.
Class: Metabolism > Carbohydrate metabolism

[GABA (gamma-Aminobutyrate) shunt (module M00027, partly present)]
Step 1: L-Glutamate => 4-Aminobutanoate. Reaction R00261. No gene is listed for this step.
Step 2: 4-Aminobutanoate <=> Succinate semialdehyde. 4-Aminobutanoate + 2-Oxoglutarate <=> Succinate semialdehyde + L-Glutamate (R01648, EC 2.6.1.19). Catalysed by 4-aminobutyrate aminotransferase: A225_5441.
Step 3: Succinate semialdehyde => Succinate. Succinate semialdehyde + NAD+ + H2O <=> Succinate + NADH + H+ (R00713, EC 1.2.1.16, 1.2.1.24). Catalysed by succinate-semialdehyde dehydrogenase / glutarate-semialdehyde dehydrogenase: A225_0698, A225_1082; succinate-semialdehyde dehydrogenase: A225_3111. Alternatively: Succinate semialdehyde + NADP+ + H2O <=> Succinate + NADPH + H+ (R00714, EC 1.2.1.16, 1.2.1.79). Catalysed by succinate-semialdehyde dehydrogenase / glutarate-semialdehyde dehydrogenase: A225_0698, A225_1082; succinate-semialdehyde dehydrogenase: A225_3111.

[Further reactions]
- Acetyl-CoA <=> Acetoacetyl-CoA. 2 Acetyl-CoA <=> CoA + Acetoacetyl-CoA (R00238, EC 2.3.1.9). Catalysed by acetyl-CoA C-acetyltransferase: A225_4827, A225_4874.
- Succinate <=> Fumarate. Quinone + Succinate <=> Hydroquinone + Fumarate (R02164, EC 1.3.5.1). Catalysed by succinate dehydrogenase flavoprotein subunit: A225_1741; succinate dehydrogenase iron-sulfur subunit: A225_1742; succinate dehydrogenase cytochrome b subunit: A225_1739; succinate dehydrogenase membrane anchor subunit: A225_1740; succinate dehydrogenase flavoprotein subunit: A225_0423; succinate dehydrogenase iron-sulfur subunit: A225_0422; succinate dehydrogenase subunit C: A225_0421; succinate dehydrogenase subunit D: A225_0420.
- (R)-Malate <=> Pyruvate. (R)-Malate + NAD+ <=> Pyruvate + CO2 + NADH + H+ (R00215, EC 1.1.1.83). Catalysed by tartrate dehydrogenase/decarboxylase / D-malate dehydrogenase: A225_2229.
- Pyruvate => Acetyl-CoA. Acetyl-CoA + Formate <=> CoA + Pyruvate (R00212, EC 2.3.1.54). Catalysed by formate C-acetyltransferase: A225_2033.
- Pyruvate => (S)-2-Acetolactate. (S)-2-Acetolactate + CO2 <=> 2 Pyruvate (R00226, EC 2.2.1.6). Catalysed by acetolactate synthase I/II/III large subunit: A225_0133, A225_0882, A225_3353, A225_5759; acetolactate synthase I/III small subunit: A225_0883, A225_5758; acetolactate synthase II small subunit: A225_0134.
- (S)-2-Acetolactate => (R)-Acetoin. (S)-2-Acetolactate <=> (R)-Acetoin + CO2 (R02948, EC 4.1.1.5). Catalysed by acetolactate decarboxylase: A225_3352.
- (R)-Acetoin <=> (R,R)-Butane-2,3-diol. (R,R)-Butane-2,3-diol + NAD+ <=> (R)-Acetoin + NADH + H+ (R02946, EC 1.1.1.4). Catalysed by meso-butanediol dehydrogenase / (S,S)-butanediol dehydrogenase / diacetyl reductase: A225_1587, A225_3354, A225_4856.
- Diacetyl => (R)-Acetoin. (R)-Acetoin + NAD+ <=> Diacetyl + NADH + H+ (R02855, EC 1.1.1.303). Catalysed by meso-butanediol dehydrogenase / (S,S)-butanediol dehydrogenase / diacetyl reductase: A225_1587, A225_3354, A225_4856.
- Diacetyl => (S)-Acetoin. Diacetyl + NADH + H+ <=> (S)-Acetoin + NAD+ (R09078, EC 1.1.1.304). Catalysed by meso-butanediol dehydrogenase / (S,S)-butanediol dehydrogenase / diacetyl reductase: A225_1587, A225_3354, A225_4856.
- (S)-Acetoin <=> (S,S)-Butane-2,3-diol. (S,S)-Butane-2,3-diol + NAD+ <=> (S)-Acetoin + NADH + H+ (R03707, EC 1.1.1.76). Catalysed by meso-butanediol dehydrogenase / (S,S)-butanediol dehydrogenase / diacetyl reductase: A225_1587, A225_3354, A225_4856.
- Pyruvate => Acetyl-CoA. 2 Reduced ferredoxin + Acetyl-CoA + CO2 + 2 H+ <=> 2 Oxidized ferredoxin + Pyruvate + CoA (R01196, EC 1.2.7.1). Catalysed by pyruvate-ferredoxin/flavodoxin oxidoreductase: A225_2697, A225_3834.
- Butanal => Butanoyl-CoA. Butanal + CoA + NAD+ <=> Butanoyl-CoA + NADH + H+ (R01172, EC 1.2.1.10). Catalysed by acetaldehyde dehydrogenase (acetylating): A225_0659; acetaldehyde dehydrogenase / alcohol dehydrogenase: A225_3491; acetaldehyde dehydrogenase: A225_3412.
- Crotonoyl-CoA <=> (S)-3-Hydroxybutanoyl-CoA. (S)-3-Hydroxybutanoyl-CoA <=> Crotonoyl-CoA + H2O (R03026, EC 4.2.1.17). Catalysed by enoyl-CoA hydratase: A225_2759; 3-hydroxyacyl-CoA dehydrogenase / enoyl-CoA hydratase / 3-hydroxybutyryl-CoA epimerase: A225_4233; 3-hydroxyacyl-CoA dehydrogenase / enoyl-CoA hydratase / 3-hydroxybutyryl-CoA epimerase / enoyl-CoA isomerase: A225_0216.
- (S)-3-Hydroxybutanoyl-CoA <=> Acetoacetyl-CoA. (S)-3-Hydroxybutanoyl-CoA + NAD+ <=> Acetoacetyl-CoA + NADH + H+ (R01975, EC 1.1.1.35). Catalysed by 3-hydroxyacyl-CoA dehydrogenase / enoyl-CoA hydratase / 3-hydroxybutyryl-CoA epimerase: A225_4233; 3-hydroxyacyl-CoA dehydrogenase / enoyl-CoA hydratase / 3-hydroxybutyryl-CoA epimerase / enoyl-CoA isomerase: A225_0216.
- (S)-3-Hydroxybutanoyl-CoA <=> Acetoacetyl-CoA. (S)-3-Hydroxybutanoyl-CoA + NADP+ <=> Acetoacetyl-CoA + NADPH + H+ (R01976, EC 1.1.1.157). Catalysed by 3-hydroxybutyryl-CoA dehydrogenase: A225_2761.
- (S)-3-Hydroxybutanoyl-CoA <=> (R)-3-Hydroxybutanoyl-CoA (R03276, EC 5.1.2.3). Catalysed by 3-hydroxyacyl-CoA dehydrogenase / enoyl-CoA hydratase / 3-hydroxybutyryl-CoA epimerase: A225_4233; 3-hydroxyacyl-CoA dehydrogenase / enoyl-CoA hydratase / 3-hydroxybutyryl-CoA epimerase / enoyl-CoA isomerase: A225_0216.
- Glutaconyl-1-CoA => Crotonoyl-CoA. Glutaconyl-1-CoA <=> Crotonoyl-CoA + CO2 (R03028, EC 1.3.8.6, 7.2.4.5). Catalysed by carboxybiotin decarboxylase: A225_0826, A225_5247.
- meso-2,3-Butanediol <=> (R)-Acetoin. meso-2,3-Butanediol + NAD+ <=> (R)-Acetoin + NADH + H+ (R10505, EC 1.1.1.-). Catalysed by meso-butanediol dehydrogenase / (S,S)-butanediol dehydrogenase / diacetyl reductase: A225_1587, A225_3354, A225_4856.

[Compounds on the reference map, across all species]
Pyruvate; Acetyl-CoA; L-Glutamate; 2-Oxoglutarate; Succinate; Succinyl-CoA; Fumarate; Methanol; Butanoyl-CoA; Acetoacetate; Acetone; Succinate semialdehyde; Butanoic acid; Acetoacetyl-CoA; 4-Aminobutanoate; (S)-3-Hydroxy-3-methylglutaryl-CoA; (R)-Malate; Diacetyl; (R)-Acetoin; Crotonoyl-CoA; 4-Hydroxybutanoic acid; (R)-3-Hydroxybutanoate; (S)-3-Hydroxybutanoyl-CoA; Maleic acid; Butanal; (S)-Acetoin; Propan-2-ol; Vinylacetyl-CoA; Glutaconyl-1-CoA; Butanoylphosphate; 2-Hydroxyglutarate; (R,R)-Butane-2,3-diol; (S,S)-Butane-2,3-diol; 2-Hydroxyglutaryl-CoA; (R)-3-Hydroxybutanoyl-CoA; (R)-3-((R)-3-Hydroxybutanoyloxy)butanoate; (S)-2-Acetolactate; 1-Butanol; Poly-beta-hydroxybutyrate; 3-Butynoate; 3-Butyn-1-al; 3-Butyn-1-ol; 4-Hydroxybutyryl-CoA; Methyl acetate; meso-2,3-Butanediol; Propane; Butane

[Related pathways]
- Glycolysis / Gluconeogenesis; Citrate cycle (TCA cycle); Alanine, aspartate and glutamate metabolism; Arginine and proline metabolism; Pyruvate metabolism; Vitamin B6 metabolism
